L-arginine biosynthesis in Diploscapter pachys

Class: Amino-acid biosynthesis. Proteins placed by automatic annotation (unreviewed entries).

Other members. Genes: WR25_22005 (A0A2A2K2H5)
